# Protein translocation > peroxisome > importomer translocation system > cargo-receptor docking complex > component Pex14

Organism: Brassica oleracea
Source: MapMan bin assignment (PLAZA 5.0)

Genes assigned to this bin (2):
- BolC3t18647H
- BolC9t53798H

Identifier: 23.4.1.2.2
Parent bin: Protein translocation > peroxisome > importomer translocation system > cargo-receptor docking complex
